Carotenoid biosynthesis - Archangium gephyra
KEGG pathway age00906
Organism: Archangium gephyra (Prokaryotes > Bacteria > Myxococcota > Archangium)
The steps and any description are KEGG's general ones. This genome's genes are matched to them by orthology.
Class: Metabolism > Metabolism of terpenoids and polyketides

Lycopene biosynthesis, geranylgeranyl-PP => lycopene (module M00097, complete in this genome)
(1) Geranylgeranyl diphosphate => Prephytoene diphosphate. 2 Geranylgeranyl diphosphate <=> Diphosphate + Prephytoene diphosphate (R02065, EC 2.5.1.32). Catalysed by 15-cis-phytoene synthase: AA314_01867.
(2) Prephytoene diphosphate => 15-cis-Phytoene. Prephytoene diphosphate <=> Diphosphate + 15-cis-Phytoene (R04218, EC 2.5.1.32). Catalysed by 15-cis-phytoene synthase: AA314_01867.
(3) 15-cis-Phytoene => 15,9'-dicis-Phytofluene. Reaction R09653. No gene is listed for this step.
(4) 15,9'-dicis-Phytofluene => 9,15,9'-tricis-zeta-Carotene. Reaction R09654. No gene is listed for this step.
(5) 9,15,9'-tricis-zeta-Carotene => 9,9'-dicis-zeta-Carotene. Reaction R09655. No gene is listed for this step.
(6) 9,9'-dicis-zeta-Carotene => 7,9,9'-tricis-Neurosporene. Reaction R09656. No gene is listed for this step.
(7) 7,9,9'-tricis-Neurosporene => 7,9,7',9'-tetracis-Lycopene. Reaction R09658. No gene is listed for this step.
(8) 7,9,7',9'-tetracis-Lycopene => Lycopene. Reaction R07512. No gene is listed for this step.
(9) From the product of step 2: 15-cis-Phytoene => all-trans-Phytofluene. 15-cis-Phytoene + Acceptor <=> all-trans-Phytofluene + Reduced acceptor (R09692, EC 1.3.99.28, 1.3.99.29, 1.3.99.31). Catalysed by phytoene desaturase: AA314_01866, AA314_09735.
(10) all-trans-Phytofluene => all-trans-zeta-Carotene. all-trans-Phytofluene + Acceptor <=> all-trans-zeta-Carotene + Reduced acceptor (R04787, EC 1.3.99.28, 1.3.99.29, 1.3.99.31). Catalysed by phytoene desaturase: AA314_01866, AA314_09735.
(11) all-trans-zeta-Carotene => all-trans-Neurosporene. all-trans-zeta-Carotene + Reduced acceptor + Oxygen <=> all-trans-Neurosporene + 2 H2O + Acceptor (R04798, EC 1.3.99.26, 1.3.99.28, 1.3.99.31). Catalysed by phytoene desaturase: AA314_01866, AA314_09735.
(12) all-trans-Neurosporene => Lycopene. all-trans-Neurosporene + Reduced acceptor + Oxygen <=> Lycopene + Acceptor + 2 H2O (R04800, EC 1.3.99.26, 1.3.99.31). Catalysed by phytoene desaturase: AA314_01866, AA314_09735.

Zeaxanthin biosynthesis, lycopene => beta-carotene => zeaxanthin (module M01045, partly present)
(1) Lycopene <=> gamma-Carotene (R05341, EC 5.5.1.19). Catalysed by lycopene cyclase CruA: AA314_01167.
(2) gamma-Carotene <=> beta-Carotene (R03824, EC 5.5.1.19). Catalysed by lycopene cyclase CruA: AA314_01167.
(3) beta-Carotene => beta-Cryptoxanthin. Reaction R07558. No gene is listed for this step.
(4) beta-Cryptoxanthin => Zeaxanthin. Reaction R07559. No gene is listed for this step.

Further reactions
- Lycopene => 1-Hydroxy-1,2-dihydrolycopene. Lycopene + H2O <=> 1-Hydroxy-1,2-dihydrolycopene (R07519, EC 4.2.1.131). Catalysed by carotenoid 1,2-hydratase: AA314_01870.
- Anhydrorhodovibrin => Rhodovibrin. Anhydrorhodovibrin + H2O <=> Rhodovibrin (R07522, EC 4.2.1.131). Catalysed by carotenoid 1,2-hydratase: AA314_01870.
- trans,trans-Farnesyl diphosphate => Presqualene diphosphate. 2 trans,trans-Farnesyl diphosphate <=> Diphosphate + Presqualene diphosphate (R00702, EC 2.5.1.96). Catalysed by 4,4'-diapophytoene synthase: AA314_00534.
- Presqualene diphosphate => 4,4'-Diapophytoene. Presqualene diphosphate <=> 4,4'-Diapophytoene + Diphosphate (R09793, EC 2.5.1.96). Catalysed by 4,4'-diapophytoene synthase: AA314_00534.
- gamma-Carotene => 1'-Hydroxy-gamma-carotene. gamma-Carotene + H2O <=> 1'-Hydroxy-gamma-carotene (R07516, EC 4.2.1.131). Catalysed by carotenoid 1,2-hydratase: AA314_01870.
- beta-Carotene => Echinenone. beta-Carotene + 2 Reduced acceptor + 2 Oxygen <=> Echinenone + 2 Acceptor + 3 H2O (R05345, EC 1.14.99.63). Catalysed by beta-carotene/zeaxanthin 4-ketolase: AA314_08745.
- Echinenone => Canthaxanthin. Echinenone + 2 Reduced acceptor + 2 Oxygen <=> Canthaxanthin + 2 Acceptor + 3 H2O (R07563, EC 1.14.99.63). Catalysed by beta-carotene/zeaxanthin 4-ketolase: AA314_08745.
- Prephytoene diphosphate => 15-cis-Phytoene. Prephytoene diphosphate <=> all-trans-Phytoene + Diphosphate (R07270, EC 2.5.1.32). Catalysed by 15-cis-phytoene synthase: AA314_01867.
- all-trans-Neurosporene => Chloroxanthin. all-trans-Neurosporene + H2O <=> Chloroxanthin (R07532, EC 4.2.1.131). Catalysed by carotenoid 1,2-hydratase: AA314_01870.
- Spheroidene => Hydroxyspheroidene. Spheroidene + H2O <=> Hydroxyspheroidene (R07536, EC 4.2.1.131). Catalysed by carotenoid 1,2-hydratase: AA314_01870.
- Spheroidenone => Hydroxyspheroidenone. Spheroidenone + H2O <=> Hydroxyspheroidenone (R07539, EC 4.2.1.131). Catalysed by carotenoid 1,2-hydratase: AA314_01870.
- 3,4-Dihydroanhydrorhodovibrin => 3',4'-Dihydrorhodovibrin. 3,4-Dihydroanhydrorhodovibrin + H2O <=> 3',4'-Dihydrorhodovibrin (R07528, EC 4.2.1.131). Catalysed by carotenoid 1,2-hydratase: AA314_01870.
- gamma-Carotene => Chlorobactene. gamma-Carotene + 2 Acceptor <=> Chlorobactene + 2 Reduced acceptor (R07541, EC 1.3.99.39). Catalysed by carotenoid phi-ring synthase / carotenoid chi-ring synthase: AA314_01168.
- Chlorobactene => Hydroxychlorobactene. Chlorobactene + H2O <=> Hydroxychlorobactene (R07543, EC 4.2.1.131). Catalysed by carotenoid 1,2-hydratase: AA314_01870.
- (3R,2'S)-Myxol 2'-alpha-L-fucoside => (3S,2'S)-4-Ketomyxol 2'-alpha-L-fucoside. (3R,2'S)-Myxol 2'-alpha-L-fucoside + 2 Reduced acceptor + 2 Oxygen <=> (3S,2'S)-4-Ketomyxol 2'-alpha-L-fucoside + 2 Acceptor + 3 H2O (R07557, EC 1.14.99.64). Catalysed by beta-carotene/zeaxanthin 4-ketolase: AA314_08745.
- beta-Carotene => beta-Isorenieratene. beta-Carotene + 2 Acceptor <=> beta-Isorenieratene + 2 Reduced acceptor (R07857, EC 1.3.99.39). Catalysed by carotenoid phi-ring synthase / carotenoid chi-ring synthase: AA314_01168.
- beta-Isorenieratene => Isorenieratene. beta-Isorenieratene + 2 Acceptor <=> Isorenieratene + 2 Reduced acceptor (R07858, EC 1.3.99.39). Catalysed by carotenoid phi-ring synthase / carotenoid chi-ring synthase: AA314_01168.
- 3'-Hydroxyechinenone => Phoenicoxanthin. 3'-Hydroxyechinenone + 2 Reduced acceptor + 2 Oxygen <=> Phoenicoxanthin + 2 Acceptor + 3 H2O (R07566, EC 1.14.99.64). Catalysed by beta-carotene/zeaxanthin 4-ketolase: AA314_08745.
- Adonixanthin => Astaxanthin. Adonixanthin + 2 Reduced acceptor + 2 Oxygen <=> Astaxanthin + 2 Acceptor + 3 H2O (R07573, EC 1.14.99.64). Catalysed by beta-carotene/zeaxanthin 4-ketolase: AA314_08745.
- 3-Hydroxyechinenone => Phoenicoxanthin. 3-Hydroxyechinenone + 2 Reduced acceptor + 2 Oxygen <=> Phoenicoxanthin + 2 Acceptor + 3 H2O (R07567, EC 1.14.99.63). Catalysed by beta-carotene/zeaxanthin 4-ketolase: AA314_08745.
- Zeaxanthin => Adonixanthin. Zeaxanthin + 2 Reduced acceptor + 2 Oxygen <=> Adonixanthin + 2 Acceptor + 3 H2O (R07571, EC 1.14.99.64). Catalysed by beta-carotene/zeaxanthin 4-ketolase: AA314_08745.
- beta-Cryptoxanthin => 3'-Hydroxyechinenone. beta-Cryptoxanthin + 2 Reduced acceptor + 2 Oxygen <=> 3'-Hydroxyechinenone + 2 Acceptor + 3 H2O (R07564, EC 1.14.99.63). Catalysed by beta-carotene/zeaxanthin 4-ketolase: AA314_08745.
- beta-Cryptoxanthin => 3-Hydroxyechinenone. beta-Cryptoxanthin + 2 Reduced acceptor + 2 Oxygen <=> 3-Hydroxyechinenone + 2 Acceptor + 3 H2O (R07565, EC 1.14.99.64). Catalysed by beta-carotene/zeaxanthin 4-ketolase: AA314_08745.

Modules complete in this genome
- Lycopene biosynthesis, geranylgeranyl-PP => lycopene (M00097)
